Bacteriochlorophyll biosynthesis (light-independent) in Heliobacterium mobile

Class: Porphyrin-containing compound metabolism. Proteins placed by automatic annotation (unreviewed entries).

Member: ferredoxin:protochlorophyllide reductase (ATP-dependent) (EC 1.3.7.7). Genes: bchL (GJ688_05790, A0A6I3SHX9), bchN (GJ688_05795, A0A6I3SHZ8), bchB (GJ688_05800, A0A6I3SI75)
  chlorophyllide a + oxidized 2[4Fe-4S]-[ferredoxin] + 2 ADP + 2 phosphate = protochlorophyllide a + reduced 2[4Fe-4S]-[ferredoxin] + 2 ATP + 2 H2O [RHEA:28202]
